Organism: Mus musculus (translated from human by orthology)

Regulation collected from pathway and interaction resources:
1. Gsk3b (Glycogen synthase kinase-3 beta) inhibits [this gene product] [ACSN, REACH, SIGNOR, Sparser; PMID 19557001, 23717519]
2. Prkn (E3 ubiquitin-protein ligase parkin) inhibits [this gene product] [SIGNOR; PMID 25101677]
3. Tp53 (Cellular tumor antigen p53) activates [this gene product] [SPIKE, Wang; PMID 18431400]
4. Txnip (Thioredoxin-interacting protein) activates [this gene product] [SIGNOR; PMID 21460850]
5. Atf4 (Cyclic AMP-dependent transcription factor ATF-4) induces transcription of [this gene product] [ExTRI, GEREDB, HOCOMOCO, ReMap, SIGNOR, TRRUST, DoRothEA confidence A; PMID 19059405, 19114033, 19439225]
6. Cebpg (CCAAT/enhancer-binding protein gamma) induces transcription of [this gene product] [ExTRI, NTNU.Curated; PMID 15751966, 16008523, 19439225]
7. Elk1 (ETS domain-containing protein Elk-1) induces transcription of [this gene product] [DoRothEA-reviews, ExTRI, NTNU.Curated, DoRothEA confidence A; PMID 15751966, 16008523, 19687146]
8. Hif1a (Hypoxia-inducible factor 1-alpha) induces transcription of [this gene product] [DoRothEA-A, GEREDB, HTRIdb, PAZAR, TFe, DoRothEA confidence A; PMID 17307335, 19828020, 20176937]
9. Sp1 induces transcription of [this gene product] [ExTRI, GEREDB, NTNU.Curated, ReMap, RegNetwork, TRED, DoRothEA confidence B; PMID 15180327, 17307335]
10. Tp53 (Cellular tumor antigen p53) induces transcription of [this gene product] [DoRothEA-reviews, GEREDB, PAZAR, ReMap, RegNetwork, TRED, DoRothEA confidence A; PMID 19210572, 18431400]
11. Cebpb (CCAAT/enhancer-binding protein beta) induces transcription of [this gene product] [ExTRI, GEREDB, NTNU.Curated; PMID 19439225]
12. Epas1 (Endothelial PAS domain-containing protein 1) regulates transcription of [this gene product] [PAZAR, ReMap, DoRothEA confidence B; PMID 20061373]
13. Foxp3 (Forkhead box protein P3) regulates transcription of [this gene product] [HTRIdb; PMID 20554955]
14. Nfatc3 induces transcription of [this gene product] [ExTRI, NTNU.Curated; PMID 22696685]
15. Vdr (Vitamin D3 receptor) induces transcription of [this gene product] [ExTRI, NTNU.Curated, PAZAR, ReMap, TRRUST, DoRothEA confidence A; PMID 21123297]
16. Transcription factors without a cited paper, each regulates transcription of [this gene product]: E2f1 [PAZAR, ReMap, RegNetwork, TRED, DoRothEA confidence A]
17. Binding partners, no direction known: Hspa4 [HPRD, SPIKE; PMID 16713569]; Lrif1 [HPRD, SPIKE; PMID 16169070]

Target: Ddit4
Identifier: Q9D3F7
Protein name: DNA damage-inducible transcript 4 protein